# Carbon fixation pathways in prokaryotes - Rhodopseudomonas palustris BisB18
KEGG pathway rpc00720
Organism: Rhodopseudomonas palustris BisB18 (Prokaryotes > Bacteria > Alphaproteobacteria > Rhodopseudomonas)
The steps and any description are KEGG's general ones. This genome's genes are matched to them by orthology.
Class: Metabolism > Energy metabolism

Carbon fixation is an important pathway for autotrophs living in various environments. Plants and cyanobacteria fix CO2 as organic compounds using solar energy mainly by the reductive pentose phosphate cycle (also called Calvin cycle, Calvin-Benson cycle, or Calvin-Benson-Bassham cycle). There are, at least, five additional carbon fixation pathways known to exist in autotrophic bacteria and archaea, which differ in reducing compounds, energy source, and oxygen sensitivity of enzymes. (i) The reductive citric acid cycle (Arnon-Buchanan cycle) is found in microaerophiles and anaerobes, such as green sulfur bacteria. In one complete turn of this cycle, four molecules of CO2 are fixed by the enzymes that are sensitive to oxygen, resulting in the production of one molecule of oxaloacetate, which is itself an intermediate of the cycle. (ii) The reductive acetyl-CoA pathway (Wood-Ljungdahl pathway) is found in strictly anaerobic bacteria and archaea (Proteobacteria, Planctomycetes, Spirochaetes, and Euryarchaeota), some of which are methane-forming. A bifunctional enzyme, carbon monoxide dehydrogenase/acetyl-CoA synthase, catalyzes the reactions from CO2 to CO and from CO2 to a methyl group, and then to generate acetyl-CoA. (iii) The 3-hydroxypropionate bicycle is found in some green non-sulphur bacteria of the family Chloroflexaceae. In one complete turn of this bicycle, three molecules of bicarbonate are converted into one molecule of pyruvate. In addition, this bicycle provides the secondary benefit of useful intermediates for biosynthesis: acetyl-CoA, glyoxylate, and succinyl-CoA. (iv) The hydroxypropionate-hydroxybutyrate cycle is found in aerobic Crenarchaeota, Acidianus, Metallosphaera, and Sulfolobales. Some of the intermediates and the carboxylation reactions are the same as in the 3-hydroxypropionate bicycle. One complete turn of this cycle generates two molecules of acetyl-CoA, one of which is reutilized in the the cycle and the other is removed for cell material biosynthesis. (v) The dicarboxylate-hydroxybutyrate cycle was named after its intermediates: succinate (a kind of dicarboxylate) and hydroxybutyrate. This cycle has been found only in Ignicoccus hospitals, a strictly anaerobic hyperthermophilic archaea. Recent genome study suggests that this cycle may exist in Desulfurococcales (to which Ignicoccus belongs) and Thermoproteales (a taxon close to the origin of archaea). The first half of the cycle, from acetyl-CoA to succinate-CoA, corresponds to the reductive citric acid cycle and the latter half of the cycle, from succinate-CoA to two molecules of acetyl-CoA, corresponds to the hydroxypropionate-hydroxybutyrate cycle.

[Phosphate acetyltransferase-acetate kinase pathway, acetyl-CoA => acetate (module M00579, complete in this genome)]
1. Acetyl-CoA <=> Acetyl phosphate. Acetyl-CoA + Orthophosphate <=> CoA + Acetyl phosphate (R00230, EC 2.3.1.8). Catalysed by phosphate acetyltransferase: RPC_0834, RPC_1079, RPC_2007.
2. Acetyl phosphate <=> Acetate. ATP + Acetate <=> ADP + Acetyl phosphate (R00315, EC 2.7.2.1). Catalysed by acetate kinase: RPC_0642, RPC_0833, RPC_1078, RPC_1180, RPC_2006, RPC_3806.

[Reductive citrate cycle (Arnon-Buchanan cycle) (module M00173, partly present)]
1. Acetyl-CoA => Pyruvate. 2 Reduced ferredoxin + Acetyl-CoA + CO2 + 2 H+ <=> 2 Oxidized ferredoxin + Pyruvate + CoA (R01196, EC 1.2.7.1, 1.2.7.11). Catalysed by 2-oxoglutarate/2-oxoacid ferredoxin oxidoreductase subunit alpha: RPC_0695; 2-oxoglutarate/2-oxoacid ferredoxin oxidoreductase subunit beta: RPC_0696; pyruvate-ferredoxin/flavodoxin oxidoreductase: RPC_0704. Alternatively: Pyruvate + CoA + Oxidized flavodoxin <=> Acetyl-CoA + CO2 + Reduced flavodoxin (R10866, EC 1.2.8.1). Catalysed by pyruvate-ferredoxin/flavodoxin oxidoreductase: RPC_0704.
2. Pyruvate => Phosphoenolpyruvate. ATP + Pyruvate + Orthophosphate <=> AMP + Phosphoenolpyruvate + Diphosphate (R00206, EC 2.7.9.1). Catalysed by pyruvate, orthophosphate dikinase: RPC_4343.
3. Phosphoenolpyruvate => Oxaloacetate. Orthophosphate + Oxaloacetate <=> H2O + Phosphoenolpyruvate + CO2 (R00345, EC 4.1.1.31). Catalysed by phosphoenolpyruvate carboxylase: RPC_1684.
4. Oxaloacetate => (S)-Malate. (S)-Malate + NAD+ <=> Oxaloacetate + NADH + H+ (R00342, EC 1.1.1.37). Catalysed by malate dehydrogenase: RPC_0194, RPC_4584.
5. (S)-Malate <=> Fumarate. (S)-Malate <=> Fumarate + H2O (R01082, EC 4.2.1.2). Catalysed by fumarate hydratase, class I: RPC_1533; fumarate hydratase, class II: RPC_3271.
6. Fumarate <=> Succinate. Quinone + Succinate <=> Hydroquinone + Fumarate (R02164, EC 1.3.5.1). Catalysed by succinate dehydrogenase flavoprotein subunit: RPC_0070; succinate dehydrogenase iron-sulfur subunit: RPC_0068; succinate dehydrogenase cytochrome b subunit: RPC_0072; succinate dehydrogenase membrane anchor subunit: RPC_0071.
7. Succinate => Succinyl-CoA. ATP + Succinate + CoA <=> ADP + Orthophosphate + Succinyl-CoA (R00405, EC 6.2.1.5). Catalysed by succinyl-CoA synthetase alpha subunit: RPC_0192; succinyl-CoA synthetase beta subunit: RPC_0193.
8. Succinyl-CoA => 2-Oxoglutarate. 2 Reduced ferredoxin + Succinyl-CoA + CO2 + 2 H+ <=> 2 Oxidized ferredoxin + 2-Oxoglutarate + CoA (R01197, EC 1.2.7.11, 1.2.7.3). Catalysed by 2-oxoglutarate/2-oxoacid ferredoxin oxidoreductase subunit alpha: RPC_0695; 2-oxoglutarate/2-oxoacid ferredoxin oxidoreductase subunit beta: RPC_0696; 2-oxoglutarate ferredoxin oxidoreductase subunit gamma: RPC_0697.
9. 2-Oxoglutarate => Isocitrate. Isocitrate + NADP+ <=> 2-Oxoglutarate + CO2 + NADPH + H+ (R00267, EC 1.1.1.42). Catalysed by isocitrate dehydrogenase: RPC_1576.
10. Isocitrate => cis-Aconitate. Isocitrate <=> cis-Aconitate + H2O (R01900, EC 4.2.1.3). Catalysed by aconitate hydratase A / 2-methylisocitrate dehydratase: RPC_0204.
11. cis-Aconitate => Citrate. Citrate <=> cis-Aconitate + H2O (R01325, EC 4.2.1.3). Catalysed by aconitate hydratase A / 2-methylisocitrate dehydratase: RPC_0204.
12. Citrate => (3S)-Citryl-CoA. Reaction R01322. No gene is listed for this step.
13. (3S)-Citryl-CoA => Oxaloacetate + Acetyl-CoA. Reaction R00354. No gene is listed for this step.

[Further reactions]
- Acetyl-CoA => Malonyl-CoA. ATP + Acetyl-CoA + HCO3- <=> ADP + Orthophosphate + Malonyl-CoA (R00742, EC 6.4.1.2). Catalysed by acetyl-CoA carboxylase, biotin carboxylase subunit: RPC_2869; acetyl-CoA carboxylase carboxyl transferase subunit alpha: RPC_0528; acetyl-CoA carboxylase carboxyl transferase subunit beta: RPC_0390; acetyl-CoA carboxylase biotin carboxyl carrier protein: RPC_2868.
- (S)-Methylmalonyl-CoA => (R)-Methylmalonyl-CoA. (R)-Methylmalonyl-CoA <=> (S)-Methylmalonyl-CoA (R02765, EC 5.1.99.1). Catalysed by methylmalonyl-CoA/ethylmalonyl-CoA epimerase: RPC_2420.
- (R)-Methylmalonyl-CoA <=> Succinyl-CoA (R00833, EC 5.4.99.2). Catalysed by methylmalonyl-CoA mutase: RPC_1760, RPC_1762.
- 3-Methylfumaryl-CoA => (3S)-Citramalyl-CoA. 3-Methylfumaryl-CoA + H2O <=> (3S)-Citramalyl-CoA (R09282, EC 4.2.1.153). Catalysed by 3-methylfumaryl-CoA hydratase: RPC_4267.
- Acetoacetyl-CoA => Acetyl-CoA. 2 Acetyl-CoA <=> CoA + Acetoacetyl-CoA (R00238, EC 2.3.1.16, 2.3.1.9). Catalysed by acetyl-CoA C-acetyltransferase: RPC_0504, RPC_0636, RPC_0641, RPC_0736, RPC_0832, RPC_1050, RPC_2005, RPC_3100.
- CO2 => CO. CO + H2O + 2 Oxidized ferredoxin <=> CO2 + 2 Reduced ferredoxin + 2 H+ (R07157, EC 1.2.7.4). Catalysed by anaerobic carbon-monoxide dehydrogenase iron sulfur subunit: RPC_4499; anaerobic carbon-monoxide dehydrogenase catalytic subunit: RPC_4498.
- CO2 => Formate. CO2 + Hydrogen <=> Formate (R12754, EC 1.17.98.5). Catalysed by formate dehydrogenase (hydrogenase) / hydrogen-dependent carbon dioxide reductase: RPC_4578.
- 10-Formyltetrahydrofolate => 5,10-Methenyltetrahydrofolate. 5,10-Methenyltetrahydrofolate + H2O <=> 10-Formyltetrahydrofolate + H+ (R01655, EC 3.5.4.9). Catalysed by methylenetetrahydrofolate dehydrogenase (NADP+) / methenyltetrahydrofolate cyclohydrolase: RPC_0059.
- 5,10-Methenyltetrahydrofolate => 5,10-Methylenetetrahydrofolate. 5,10-Methylenetetrahydrofolate + NADP+ <=> 5,10-Methenyltetrahydrofolate + NADPH (R01220, EC 1.5.1.5). Catalysed by methylenetetrahydrofolate dehydrogenase (NADP+) / methenyltetrahydrofolate cyclohydrolase: RPC_0059.
- 5,10-Methylenetetrahydrofolate => 5-Methyltetrahydrofolate. 5-Methyltetrahydrofolate + NAD+ <=> 5,10-Methylenetetrahydrofolate + NADH + H+ (R07168, EC 1.5.1.54). Catalysed by methylenetetrahydrofolate reductase (NADH): RPC_3734.
- Acetate => Acetyl-CoA. ATP + Acetate + CoA <=> AMP + Diphosphate + Acetyl-CoA (R00235, EC 6.2.1.1). Catalysed by acetyl-CoA synthetase: RPC_0042, RPC_3090.

[Compounds on the reference map, across all species]
CO2; Pyruvate; Acetyl-CoA; 2-Oxoglutarate; Acetate; Oxaloacetate; Succinate; Glyoxylate; Formate; Phosphoenolpyruvate; Malonyl-CoA; Succinyl-CoA; Propanoyl-CoA; Tetrahydrofolate; Fumarate; 5,10-Methylenetetrahydrofolate; (S)-Malate; Citrate; 3-Oxopropanoate; Acetyl phosphate; Succinate semialdehyde; 10-Formyltetrahydrofolate; CO; HCO3-; Isocitrate; Acetoacetyl-CoA; cis-Aconitate; 5-Methyltetrahydrofolate; 5,10-Methenyltetrahydrofolate; (3S)-Citryl-CoA; (S)-Methylmalonyl-CoA; Crotonoyl-CoA; Propenoyl-CoA; 4-Hydroxybutanoic acid; (3S)-Citramalyl-CoA; 3-Hydroxypropanoate; (S)-3-Hydroxybutanoyl-CoA; (R)-Methylmalonyl-CoA; L-Malyl-CoA; 3-Hydroxypropionyl-CoA; L-erythro-3-Methylmalyl-CoA; 2-Methylfumaryl-CoA; 4-Hydroxybutyryl-CoA; 3-Methylfumaryl-CoA

[Modules complete in this genome]
- Phosphate acetyltransferase-acetate kinase pathway, acetyl-CoA => acetate (M00579)

[Related pathways]
- Carbon fixation by Calvin cycle
